# Efferocytosis - Advenella alkanexedens
KEGG pathway aaln04148
Organism: Advenella alkanexedens (Prokaryotes > Bacteria > Betaproteobacteria > Advenella)
Genes are placed on KEGG's reference pathway by orthology. The organism may not use every step.
Class: Cellular Processes > Transport and catabolism

[Genes]
rocF (Q3V95_01680): arginase [K01476; EC 3.5.3.1]
petA (Q3V95_14135): ubiquinol-cytochrome c reductase iron-sulfur subunit [K00411; EC 7.1.1.8]
